Organism: Monodelphis domestica
Source: TargetScanHuman 8.0
Method: default predictions from seed matches in 3' UTRs; a lower score predicts stronger repression; sites lie in this species' sequence aligned to the human 3' UTR, and genes are matched by the human symbol

Cumulative weighted context++ score -0.4 or lower (97):
PTPN4, ZDHHC16, BCL2L13, SHOX, MYRIP, DDX17, LOC100019386, SGK494, RALGPS2, TPD52, RALGDS, SEMA4B, GAS1, METAP1, NUDT16L1, USP54, S100A7A, CDH4, EVI5L, ARHGAP19-SLIT1, ADGRG2, NR4A2, CASP2, E2F5, STX1A,
SGTA, PEA15, AP1S2, PALM2AKAP2, ARHGAP26, PLAG1, C3orf58, LEF1, GABBR1, ERC1, DNAH10OS, ZNF281, GLRA3, AXL, CDK6, TMEM164, SVOP, UBP1, CTNND2, RAI14, ASCL1, BNC2, DIXDC1, GNAO1, VAMP2,
DCX, RDH11, MTA2, SCN2B, CERS6, RP11-192H23.4, NAV1, CHL1, DLL1, SATB2, FOXN2, ORAI2, MDM4, NOTCH1, FUT8, RRAGC, NUMBL, C9orf69, FAM76A, PACS1, SIX3, HNF4G, CCNE2, INA, TMED8,
PDGFRA, SLC35G2, ACBD3, STRN3, ASB1, GMNC, PLA2G15, HCN3, GMFB, KDM7A, POFUT4, ONECUT2, ANKS1A, NAV3, SHISA7, ANK3, MTHFR, E2F3, SYT1, NETO1, ITSN1, SCML1

Score from -0.4 to -0.2 (156):
ABTB3, ACSL1, ACSL4, ADAM10, AFF4, AGO4, AL163636.6, ALCAM, ARHGAP18, ARID4A, ARID4B, ARSJ, ASIC2, ASPHD2, ATG5, ATXN7, ATXN7L3, B4GALT2, BCL2, BRINP1, BRPF3, C6orf120, CACNA2D1, CALN1, CAMSAP1,
CBFA2T3, CCDC88A, CCND1, CNOT6, CNTNAP1, COPS7B, CTNND1, CTRC, DAAM1, ELMOD1, EML5, FAM133A, FGD6, FNDC3A, FOXG1, FOXN3, FOXP1, FOXP2, FOXQ1, FRMD4A, FUT9, GABBR2, GALNT7, GATS, GHDC,
GNAI2, GOLPH3L, GORASP2, GPC6, GPR158, GPR22, GPR85, GRHL2, GRIN2B, GRM7, HIP1, HNF4A, HOOK3, HOXA13, HTR2C, INHBB, IRF2BP2, JAG1, JCAD, JMJD1C, JPH3, KCNH7, KCNQ3, KITLG, KLF4,
KLF7, LGI1, LHX2, LHX9, LIMD2, LIN54, LMAN1, LOC100014558, LOC100016606, LOC100018629, LRRC7, LRRTM2, LYST, MAP1A, MAP2K1, MCFD2, MCTP1, MET, MIDEAS, MINDY2, MLLT1, MLLT3, MLLT4, MPPED2, MPST,
MSL2, MTMR9, NECTIN1, NFE2L1, NPNT, NRIP3, OTUD7A, PAN3, PI4K2B, POGZ, POU2F1, PPARGC1B, PPP1R10, PPP1R11, PPP4R2, PRKACB, PRKD1, PROX1, PRPF38B, RALGPS1, RAPGEF4, RELN, RET, RGS17, RNF44,
ROCK1, RORA, RPS6KA4, RRAS2, RTF1, RTN4RL1, SLC4A7, SPCS2, SRPRA, STAC2, STK38L, STX17, SURF4, SYNJ1, TAF4B, TAF5, TANC2, TENT5A, TERT, TOX, TRARG1, TRIM67, YWHAG, YY1, YY2,
ZBTB46, ZC3H4, ZDHHC17, ZDHHC23, ZIC5, ZNF207

Score weaker than -0.2, or not scored (110):
ADAM22, ADAT2, ADCY5, ADGRL1, AFF3, AHCYL2, AHSA2P, ARPP19, ATOH1, ATXN7L1, BCL11B, BMPR2, C1orf21, C3orf14, CACNA1E, CACNB1, CBFB, CELF3, CHD1, CIB1, CLCN3, CNOT6L, CNTN2, CPEB2, CREBRF,
CSMD1, DBNL, EVX2, FAT3, FNBP1, FNDC3B, G6PC3, GAB1, GATAD2B, GRID1, HECW2, HMGB1, HS2ST1, HSBP1, ING5, ITGB8, JADE2, KIAA1217, LDLRAD2, LGR4, LITAF, LMNB2, LNX1, LOC100011605, LOC100013355,
MAGI2, MAP4K4, MAPT, MGAT4A, NABP1, NCOA1, NDRG4, NEDD4L, NSD1, PAOX, PARP8, PCNX1, PDCD4, PGRMC2, PIP4P2, PITPNC1, PKIA, PKP4, PLCG1, PLEKHG3, PNRC1, PPM1A, PPP3R1, PPP6C, PSD3,
PTPRD, RFX3, RIC8B, RNF34, RRAS, SATB1, SCML2, SDK1, SDK2, SEC16A, SEH1L, SHANK3, SLC2A4RG, SNAP25, SOX4, SRR, SZRD1, TBL1XR1, TCF12, TFDP2, TMEM255A, TNRC6B, TP73, TSPAN14, UBN2,
UCK2, UNC13C, USP24, WAC, WDR37, WTAP, YTHDC1, ZBTB20, ZFHX4, ZNF644

microRNA family: miR-34-5p/449-5p (seed GGCAGUG)
Members: mdo-miR-34a-5p UGGCAGUGUCUUAGCUGGUUGUU; mdo-miR-34b-5p AGGCAGUGUAGUUAGCUGAUUGU; mdo-miR-34c-5p AGGCAGUGUAGUUAGCUGAUUGC; mdo-miR-449a-5p UGGCAGUGUAUUGUUAGCUGGU; mdo-miR-449c-5p GGGCAGUGUAUUGUUAGUUAG
